MapMan bin: DNA damage response > homologous recombination repair (HR) > ssDNA endonuclease (COM1/SAE2)
Species: Solanum tuberosum
Database: MapMan bin assignment (PLAZA 5.0)
Identifier: 14.3.7
Parent bin: DNA damage response > homologous recombination repair (HR)

Genes assigned to this bin (1):
- PGSC0003DMG400006815
